FMN biosynthesis in Thalassovita litoralis

Class: Cofactor biosynthesis. Proteins placed by automatic annotation (unreviewed entries).

Sub-pathway: FMN from riboflavin (ATP route)
Step 1 of 1: riboflavin kinase (EC 2.7.1.26); FAD synthase (EC 2.7.7.2). Genes: SAMN06265173_1209 (A0A521EUM6)
  riboflavin + ATP = FMN + ADP + H(+) [RHEA:14357]
  FMN + ATP + H(+) = FAD + diphosphate [RHEA:17237]
